One carbon pool by folate - Streptomyces atratus
KEGG pathway sata00670
Organism: Streptomyces atratus (Prokaryotes > Bacteria > Actinomycetota > Streptomyces)
Genes are placed on KEGG's reference pathway by orthology. The organism may not use every step.
Only part of this genome's gene assignments is listed here.
Class: Metabolism > Metabolism of cofactors and vitamins

Methionine degradation (module M00035, complete in this genome):
1. L-Methionine => S-Adenosyl-L-methionine. Orthophosphate + Diphosphate + S-Adenosyl-L-methionine <=> ATP + L-Methionine + H2O (R00177, EC 2.5.1.6). Catalysed by S-adenosylmethionine synthetase: C5746_07815.
2. S-Adenosyl-L-methionine => S-Adenosyl-L-homocysteine. S-Adenosyl-L-methionine + DNA cytosine <=> S-Adenosyl-L-homocysteine + 5-Methylcytosine in DNA (R04858, EC 2.1.1.37). Catalysed by DNA (cytosine-5)-methyltransferase 1: C5746_32065.
3. S-Adenosyl-L-homocysteine => L-Homocysteine. S-Adenosyl-L-homocysteine + H2O <=> Adenosine + L-Homocysteine (R00192, EC 3.13.2.1). Catalysed by adenosylhomocysteinase: C5746_16480.
4. L-Serine + L-Homocysteine => L-Cystathionine. L-Serine + L-Homocysteine <=> L-Cystathionine + H2O (R01290, EC 4.2.1.22). Catalysed by cystathionine beta-synthase: C5746_16830.

C1-unit interconversion, prokaryotes (module M00140, partly present):
1. Tetrahydrofolate <=> 5,10-Methylenetetrahydrofolate. 5,10-Methylenetetrahydrofolate + Glycine + H2O <=> Tetrahydrofolate + L-Serine (R00945, EC 2.1.2.1). Catalysed by glycine hydroxymethyltransferase: C5746_28405, C5746_29015.
2. 5,10-Methylenetetrahydrofolate <=> 5,10-Methenyltetrahydrofolate. 5,10-Methylenetetrahydrofolate + NADP+ <=> 5,10-Methenyltetrahydrofolate + NADPH (R01220, EC 1.5.1.5). Catalysed by methylenetetrahydrofolate dehydrogenase (NADP+) / methenyltetrahydrofolate cyclohydrolase: C5746_25410.
3. 5,10-Methenyltetrahydrofolate <=> 10-Formyltetrahydrofolate. 5,10-Methenyltetrahydrofolate + H2O <=> 10-Formyltetrahydrofolate + H+ (R01655, EC 3.5.4.9). Catalysed by methylenetetrahydrofolate dehydrogenase (NADP+) / methenyltetrahydrofolate cyclohydrolase: C5746_25410.
4. 10-Formyltetrahydrofolate <=> Tetrahydrofolate. Reaction R00943.

Further reactions:
  L-Cystathionine => L-Cysteine. L-Cystathionine + H2O <=> L-Cysteine + Ammonia + 2-Oxobutanoate (R01001, EC 4.4.1.1). Catalysed by cystathionine gamma-lyase: C5746_21080, C5746_25455.
  Betaine aldehyde => Betaine. Betaine aldehyde + NAD+ + H2O <=> Betaine + NADH + 2 H+ (R02565, EC 1.2.1.8). Catalysed by betaine-aldehyde dehydrogenase: C5746_02275, C5746_30060, C5746_30115.
  Betaine aldehyde => Betaine. Betaine aldehyde + NADP+ + H2O <=> Betaine + NADPH + 2 H+ (R02566, EC 1.2.1.8). Catalysed by betaine-aldehyde dehydrogenase: C5746_02275, C5746_30060, C5746_30115.
  5-Methyltetrahydrofolate <=> Tetrahydrofolate. 5-Methyltetrahydrofolate + L-Homocysteine <=> Tetrahydrofolate + L-Methionine (R00946, EC 2.1.1.13). Catalysed by 5-methyltetrahydrofolate--homocysteine methyltransferase: metH (C5746_08785).
  Tetrahydrofolate <=> 5,10-Methylenetetrahydrofolate. [Protein]-S8-aminomethyldihydrolipoyllysine + Tetrahydrofolate <=> Dihydrolipoylprotein + 5,10-Methylenetetrahydrofolate + Ammonia (R04125, EC 2.1.2.10). Catalysed by glycine cleavage system T protein (aminomethyltransferase): gcvT (C5746_29025).
  5,10-Methylenetetrahydrofolate <=> Tetrahydrofolate. 5,10-Methylenetetrahydrofolate + dUMP + NADPH + H+ <=> Tetrahydrofolate + dTMP + NADP+ (R06613, EC 2.1.1.148). Catalysed by thymidylate synthase (FAD): C5746_30495.
  5,10-Methylenetetrahydrofolate => 5-Methyltetrahydrofolate. 5-Methyltetrahydrofolate + NAD+ <=> 5,10-Methylenetetrahydrofolate + NADH + H+ (R07168, EC 1.5.1.54). Catalysed by methylenetetrahydrofolate reductase (NADH): metF (C5746_11530).
  5,10-Methenyltetrahydrofolate => Folinic acid. Folinic acid <=> 5,10-Methenyltetrahydrofolate + H2O (R02300, EC 2.1.2.10). Catalysed by glycine cleavage system T protein (aminomethyltransferase): gcvT.
  Folinic acid => 5,10-Methenyltetrahydrofolate. ATP + Folinic acid + H+ <=> ADP + Orthophosphate + 5,10-Methenyltetrahydrofolate (R02301, EC 6.3.3.2). Catalysed by 5-formyltetrahydrofolate cyclo-ligase: C5746_17525.
  5,10-Methenyltetrahydrofolate => Tetrahydrofolate. 5'-Phosphoribosylglycinamide + 5,10-Methenyltetrahydrofolate + H2O <=> 5'-Phosphoribosyl-N-formylglycinamide + Tetrahydrofolate (R04326, EC 2.1.2.2). Catalysed by phosphoribosylglycinamide formyltransferase 1: C5746_25395.
  10-Formyltetrahydrofolate => Tetrahydrofolate. 10-Formyltetrahydrofolate + H2O <=> Formate + Tetrahydrofolate (R00944, EC 3.5.1.10). Catalysed by formyltetrahydrofolate deformylase: purU (C5746_23755).
  10-Formyltetrahydrofolate <=> Tetrahydrofolate. 10-Formyltetrahydrofolate + 5'-Phosphoribosylglycinamide <=> Tetrahydrofolate + 5'-Phosphoribosyl-N-formylglycinamide (R04325, EC 2.1.2.2). Catalysed by phosphoribosylglycinamide formyltransferase 1: C5746_25395.
  10-Formyltetrahydrofolate <=> Tetrahydrofolate. 10-Formyltetrahydrofolate + 1-(5'-Phosphoribosyl)-5-amino-4-imidazolecarboxamide <=> Tetrahydrofolate + 1-(5'-Phosphoribosyl)-5-formamido-4-imidazolecarboxamide (R04560, EC 2.1.2.3). Catalysed by phosphoribosylaminoimidazolecarboxamide formyltransferase / IMP cyclohydrolase: purH (C5746_25400).
  L-Homocysteine => L-Methionine. S-Methyl-L-methionine + L-Homocysteine <=> 2 L-Methionine (R11063, EC 2.1.1.10). Catalysed by homocysteine S-methyltransferase: C5746_31660.

Other genes on the map:
  C5746_07275: glycine dehydrogenase (aminomethyl-transferring) [K00281; EC 1.4.4.2]
  C5746_06335: aminomethyl-transferring glycine dehydrogenase [K00282; EC 1.4.4.2]
  C5746_06340: glycine dehydrogenase subunit 2 [K00283; EC 1.4.4.2]
  lpdA (C5746_11920): dihydrolipoyl dehydrogenase [K00382; EC 1.8.1.4]
  gcvH (C5746_29020): glycine cleavage system protein H [K02437]

Modules complete in this genome:
  Methionine degradation (M00035)
  Cysteine biosynthesis, homocysteine + serine => cysteine (M00338)
  Glycine cleavage system (M00621)
